A KEGG organism pathway
Organism: Sphingomonas changnyeongensis (Prokaryotes > Bacteria > Alphaproteobacteria > Sphingomonas)
The steps and any description are KEGG's general ones. This genome's genes are matched to them by orthology.

## Reactions
  L-Methionine => S-Adenosyl-L-methionine. Orthophosphate + Diphosphate + S-Adenosyl-L-methionine <=> ATP + L-Methionine + H2O (R00177, EC 2.5.1.6). Catalysed by S-adenosylmethionine synthetase: GVO57_06555.
  3-Dehydroshikimate => 3,5-Dehydroshikimate. 3-Dehydroshikimate + NADP+ <=> 3,5-Dehydroshikimate + NADPH + H+ (R12885, EC 1.1.1.25). Catalysed by shikimate dehydrogenase: GVO57_03405.

This pathway is Biosynthesis of various plant secondary metabolites - Sphingomonas changnyeongensis.
KEGG pathway schy00999
Class: Metabolism > Biosynthesis of other secondary metabolites
